# Non-homologous end-joining - Pseudomonas tremae
KEGG pathway ptre03450
Organism: Pseudomonas tremae (Prokaryotes > Bacteria > other Gammaproteobacteria > Pseudomonas)
Genes are placed on KEGG's reference pathway by orthology. The organism may not use every step.
Only part of this genome's gene assignments is listed here.
Class: Genetic Information Processing > Replication and repair

Nonhomologous end joining (NHEJ) eliminates DNA double-strand breaks (DSBs) by direct ligation. NHEJ involves binding of the KU heterodimer to double-stranded DNA ends, recruitment of DNA-PKcs (MRX complex in yeast), processing of ends, and recruitment of the DNA ligase IV (LIG4)-XRCC4 complex, which brings about ligation. A recent study shows that bacteria accomplish NHEJ using just two proteins (Ku and DNA ligase), whereas eukaryotes require many factors. NHEJ repairs DSBs at all stages of the cell cycle, bringing about the ligation of two DNA DSBs without the need for sequence homology, and so is error-prone.

Genes
  ligD (I9H09_10485): DNA ligase D [K01971; EC 6.5.1.1]
  I9H09_10480: Ku protein [K10979]
